Organism: Ophiophagus hannah. Proteins placed by automatic annotation (unreviewed entries).

Member. Genes: Inpp4a (L345_05265, V8P4W9)
  1D-myo-inositol 3,4-bisphosphate + H2O = 1D-myo-inositol 3-phosphate + phosphate [RHEA:43388]
  1D-myo-inositol 1,3,4-trisphosphate + H2O = 1D-myo-inositol 1,3-bisphosphate + phosphate [RHEA:43392]

Pathway: phosphatidylinositol signaling pathway (signal transduction) in Ophiophagus hannah.
